C5-Branched dibasic acid metabolism - Neisseria animalis
KEGG pathway naq00660
Organism: Neisseria animalis (Prokaryotes > Bacteria > Betaproteobacteria > Neisseria)
Derived from the reference map by orthology, which does not show that the pathway is active here.
Class: Metabolism > Carbohydrate metabolism

## Isoleucine biosynthesis, pyruvate => 2-oxobutanoate (module M00535, partly present)
(1) Pyruvate => (R)-2-Methylmalate. Reaction R07399. No gene is listed for this step.
(2) (R)-2-Methylmalate <=> 2-Methylmaleate. (R)-2-Methylmalate <=> 2-Methylmaleate + H2O (R03896, EC 4.2.1.35). Catalysed by 3-isopropylmalate/(R)-2-methylmalate dehydratase large subunit: leuC (D0T90_09950); 3-isopropylmalate/(R)-2-methylmalate dehydratase small subunit: leuD (D0T90_09960).
(3) 2-Methylmaleate <=> D-erythro-3-Methylmalate. 2-Methylmaleate + H2O <=> D-erythro-3-Methylmalate (R03898, EC 4.2.1.35). Catalysed by 3-isopropylmalate/(R)-2-methylmalate dehydratase large subunit: leuC; 3-isopropylmalate/(R)-2-methylmalate dehydratase small subunit: leuD.
(4) D-erythro-3-Methylmalate <=> 2-Oxobutanoate. 2-Oxobutanoate + CO2 + NADH + H+ <=> D-erythro-3-Methylmalate + NAD+ (R00994, EC 1.1.1.85). Catalysed by 3-isopropylmalate dehydrogenase: leuB (D0T90_09965).

## Further reactions
Pyruvate => Parapyruvate. Parapyruvate <=> 2 Pyruvate (R00008, EC 4.1.3.17). Catalysed by 4-hydroxy-4-methyl-2-oxoglutarate aldolase: ligK (D0T90_09325).
Pyruvate => (S)-2-Acetolactate. (S)-2-Acetolactate + CO2 <=> 2 Pyruvate (R00226, EC 2.2.1.6). Catalysed by acetolactate synthase I/II/III large subunit: ilvB (D0T90_06625); acetolactate synthase I/III small subunit: D0T90_06620.
(3S)-Citramalyl-CoA <=> Pyruvate. (3S)-Citramalyl-CoA <=> Acetyl-CoA + Pyruvate (R00237, EC 4.1.3.25). Catalysed by (S)-citramalyl-CoA lyase: D0T90_06745.
